One subsystem of EMBL GEMs Nonomuraea maritima CGMCC 4 5681, a genome-scale metabolic model of Nonomuraea maritima CGMCC 4 5681: 10 reactions and 18 genes.
The model file names no subsystems; reactions are grouped by the subsystem or pathway that their identifiers have in BiGG, VMH, KEGG or MetaCyc, so a group may be only a fragment of its pathway.

1. D-serine dehydrogenase
   NADP+ + D-Serine <-> 2-Aminomalonate semialdehyde + H+ + NADPH  (cytosol)
   Genes: WP_090768607.1

2. L-serine dehydrogenase, EC 1.1.1.276
   NADP+ + L-Serine <-> 2-Aminomalonate semialdehyde + H+ + NADPH  (cytosol)
   Genes: WP_090768607.1

3. Glycerate kinase, EC 2.7.1.31
   ATP + (R)-Glycerate -> D-Glycerate 2-phosphate + ADP + H+  (cytosol)
   Genes: WP_090771966.1

4. Phosphoglycerate dehydrogenase, EC 1.1.1.95
   3-Phospho-D-glycerate + NAD+ -> 3-Phosphohydroxypyruvate + H+ + NADH  (cytosol)
   Genes: WP_090758820.1 or WP_090760490.1 or WP_090760926.1 or WP_090768503.1

5. Phosphoserine transaminase, EC 2.6.1.52
   3-Phosphohydroxypyruvate + L-Glutamate -> 2-Oxoglutarate + O-Phospho-L-serine  (cytosol)
   Genes: WP_090768467.1

6. Phosphoserine phosphatase (L-serine), EC 3.1.3.3
   H2O + O-Phospho-L-serine -> Phosphate + L-Serine  (cytosol)
   Genes: WP_090759756.1 or WP_090771255.1 or WP_090771333.1

7. Glycine hydroxymethyltransferase, reversible, EC 2.1.2.1
   L-Serine + 5,6,7,8-Tetrahydrofolate <-> Glycine + H2O + 5,10-Methylenetetrahydrofolate  (cytosol)
   Genes: WP_090762674.1 or WP_090768153.1

8. Glycine C-acetyltransferase, EC 2.3.1.37
   Acetyl-CoA + Glycine <-> L-2-Amino-3-oxobutanoate + CoA  (cytosol)
   Genes: WP_090769518.1

9. L-serine deaminase, EC 4.3.1.19
   L-Serine -> Ammonium + Pyruvate  (cytosol)
   Genes: WP_090758363.1 or WP_090762293.1 or WP_090762822.1

10. L-threonine dehydrogenase, EC 1.1.1.103
   NAD+ + L-Threonine -> L-2-Amino-3-oxobutanoate + H+ + NADH  (cytosol)
   Genes: WP_090762416.1 or WP_090773429.1

Subsystem: Glycine and Serine Metabolism